A KEGG organism pathway
Organism: Corynebacterium durum (Prokaryotes > Bacteria > Actinomycetota > Corynebacterium)
The steps and any description are KEGG's general ones. This genome's genes are matched to them by orthology.

[Genes]
* wecA (CDUR_05125): Decaprenyl-phosphate N-acetylglucosaminephosphotransferase [K02851; EC 2.7.8.33, 2.7.8.35]

The pathway described above: O-Antigen repeat unit biosynthesis - Corynebacterium durum
KEGG pathway cdur00542
Class: Metabolism > Glycan biosynthesis and metabolism
